Cellular respiration > oxidative phosphorylation > ATP synthase complex > peripheral MF1 subcomplex
Musa acuminata, MapMan bin assignment (PLAZA 5.0)

Identifier: 2.4.6.2
Parent bin: Cellular respiration > oxidative phosphorylation > ATP synthase complex
Child terms with annotated genes: Cellular respiration > oxidative phosphorylation > ATP synthase complex > peripheral MF1 subcomplex > subunit alpha (1); Cellular respiration > oxidative phosphorylation > ATP synthase complex > peripheral MF1 subcomplex > subunit beta (4); Cellular respiration > oxidative phosphorylation > ATP synthase complex > peripheral MF1 subcomplex > subunit gamma (1); Cellular respiration > oxidative phosphorylation > ATP synthase complex > peripheral MF1 subcomplex > subunit delta/OSCP (1); Cellular respiration > oxidative phosphorylation > ATP synthase complex > peripheral MF1 subcomplex > subunit delta_ (3); Cellular respiration > oxidative phosphorylation > ATP synthase complex > peripheral MF1 subcomplex > subunit epsilon (3)

Cellular respiration > oxidative phosphorylation > ATP synthase complex > peripheral MF1 subcomplex > subunit alpha (1):
mito11_g00040

Cellular respiration > oxidative phosphorylation > ATP synthase complex > peripheral MF1 subcomplex > subunit beta (4):
Ma01_g06470, Ma03_g21780, Ma03_g30330, Ma09_g22190

Cellular respiration > oxidative phosphorylation > ATP synthase complex > peripheral MF1 subcomplex > subunit gamma (1):
Ma09_g06850

Cellular respiration > oxidative phosphorylation > ATP synthase complex > peripheral MF1 subcomplex > subunit delta/OSCP (1):
Ma03_g21700

Cellular respiration > oxidative phosphorylation > ATP synthase complex > peripheral MF1 subcomplex > subunit delta_ (3):
Ma04_g21060, Ma05_g16030, Ma05_g12410

Cellular respiration > oxidative phosphorylation > ATP synthase complex > peripheral MF1 subcomplex > subunit epsilon (3):
Ma01_g09210 Ma02_g06940 Ma09_g19700
